Pathway: Folate transport and metabolism - Pseudoduganella lutea
KEGG pathway plue04981
Organism: Pseudoduganella lutea (Prokaryotes > Bacteria > Betaproteobacteria > Pseudoduganella)
Projected from a reference pathway through KEGG orthologs, so not all of it need apply to this organism.
Only part of this genome's gene assignments is listed here.
Class: Organismal Systems > Digestive system

## Genes
metH (EWM63_08895): 5-methyltetrahydrofolate--homocysteine methyltransferase [K00548; EC 2.1.1.13]
EWM63_29340: thymidylate synthase [K00560; EC 2.1.1.45]
